Organism: Homo sapiens
Category: Metabolite Pathway / Drug Action

Summary:
Isavuconazole is an triazole antifungal. It works by inhibiting fungal cell membrane synthesis. Invasive fungal infections pose significant clinical challenges for patients, especially those who are immunocompromised. In vitro, most of the Candida species, most Aspergillus species, Mucorales, Cryptococcus spp., Fusarium species, dermatophytes and dimorphic fungi displayed susceptibility to isavuconzaole. Resistance to isavuconazole has been associated with the mutation in the target gene CYP51. Isavucoanzole exhibits antifungal activity against most strains of Aspergillus flavus, Aspergillus fumigatus, Aspergillus niger, and Mucorales such as Rhizopus oryzae and Mucormycetes species in vivo and in vitro. Isavuconazole disrupts the biosynthesis of ergosterol, which is a key component of fungal cell membrane. It inhibits cytochrome P-450 dependent enzyme lanosterol 14-alpha-demethylase that mediates the conversion of lanosterol to ergosterol. The side arm of of the active isavuconazole molecule allows for greater affinity for the binding pocket in the fungal CYP51 protein by orienting the triazole ring of the molecule to engage with the heme moiety at the bottom of the binding pocket. This explains the wide antifungal spectrum of isavuconazole and possible cross-resistance to other triazoles. As a result of lanosterol 14-alpha-demethylase inhibition, toxic methylated sterol precursors such as 14-α-methylated lanosterol, 4,14-dimethylzymosterol, and 24-methylenedihydrolanosterol alter the function of fungal membrane and accumulate within the fungal cytoplasm. Depletion of ergosterol within the fungal cell membrane leads to decreased structural integrity and function of the cell membrane, inhibited fungal cell growth and replication, and ultimately cell death. Mammalian cell demethylation is less sensitive to isavuconazole inhibition.

Proteins:
Lanosterol 14-alpha demethylase (CYP51A1, Q16850)

Genes in the diagram:
CDR20291_0805

Compounds and other labels in the diagram:
4,4-Dimethylcholesta-8,14,24-trienol; Ergosterol; Formic acid; Hydrogen Ion; Lanosterol; NADP; NADPH; Oxygen; Water

Reactions among these elements:
1. Lanosterol + 3 Oxygen + 3 NADPH => 4,4-Dimethylcholesta-8,14,24-trienol + Formic acid + 3 NADP + 4 Water; enzyme: Lanosterol 14-alpha demethylase (CYP51A1)

References:
PMID 29126136

Pathway: Isavuconazole Action Pathway (SMP0125814, PW127382)